# Cytoskeleton organisation > plastid movement

Organism: Davidia involucrata
Source: MapMan bin assignment (PLAZA 5.0)

Cytoskeleton organisation > plastid movement > motility factor (CHUP) (1):
- Dinv16515

Cytoskeleton organisation > plastid movement > accessory motility factor (KAC) (2):
Dinv13609 Dinv36920

Cytoskeleton organisation > plastid movement > actin stability factor (PMI1) (2):
Dinv31980 Dinv31981

Cytoskeleton organisation > plastid movement > actin stability co-factor (PMIR) (3):
Dinv12462, Dinv36803, Dinv42355

Cytoskeleton organisation > plastid movement > actin filament reorganisation factor (JAC1) (2):
- Dinv39395
- Dinv36052

Cytoskeleton organisation > plastid movement > WEB1-PMI2 actin filament reorganisation complex (4):
Dinv33966, Dinv34793, Dinv35964, Dinv39319

Identifier: 20.5
Parent bin: Cytoskeleton organisation
Child terms with annotated genes: Cytoskeleton organisation > plastid movement > motility factor (CHUP) (1); Cytoskeleton organisation > plastid movement > accessory motility factor (KAC) (2); Cytoskeleton organisation > plastid movement > actin stability factor (PMI1) (2); Cytoskeleton organisation > plastid movement > actin stability co-factor (PMIR) (3); Cytoskeleton organisation > plastid movement > actin filament reorganisation factor (JAC1) (2); Cytoskeleton organisation > plastid movement > WEB1-PMI2 actin filament reorganisation complex (4)
